Glycogen biosynthesis in Coleophoma cylindrospora

Class: Glycan biosynthesis. Proteins placed by automatic annotation (unreviewed entries).

Member: glycogen(starch) synthase (EC 2.4.1.11). Genes: BP6252_08041 (A0A3D8RC34)
  [(1->4)-alpha-D-glucosyl](n) + UDP-alpha-D-glucose = [(1->4)-alpha-D-glucosyl](n+1) + UDP + H(+) [RHEA:18549]
Other members. Genes: BP6252_11459 (A0A3D8QJM6), BP6252_00100 (A0A3D8SQJ6)
